DUMP biosynthesis in Marivirga tractuosa DSM 4126

Class: Pyrimidine metabolism. Proteins placed by automatic annotation (unreviewed entries).

Sub-pathway: dUMP from dCTP (dUTP route)
Step 2 of 2: dUTP diphosphatase (EC 3.6.1.23). Genes: dut (Ftrac_3326, E4TL23)
  dUTP + H2O = dUMP + diphosphate + H(+) [RHEA:10248]
